# Pantothenate and CoA biosynthesis - Pseudomonas tructae
KEGG pathway ptk00770
Organism: Pseudomonas tructae (Prokaryotes > Bacteria > other Gammaproteobacteria > Pseudomonas)
Genes are placed on KEGG's reference pathway by orthology. The organism may not use every step.
Class: Metabolism > Metabolism of cofactors and vitamins

## Coenzyme A biosynthesis, pantothenate => CoA (module M00120, complete in this genome)
1) Pantothenate => D-4'-Phosphopantothenate. ATP + Pantothenate <=> ADP + D-4'-Phosphopantothenate (R03018, EC 2.7.1.33). Catalysed by type III pantothenate kinase: EXN22_24950.
2) D-4'-Phosphopantothenate => (R)-4'-Phosphopantothenoyl-L-cysteine. CTP + D-4'-Phosphopantothenate + L-Cysteine <=> CMP + Diphosphate + (R)-4'-Phosphopantothenoyl-L-cysteine (R04231, EC 6.3.2.5). Catalysed by phosphopantothenoylcysteine decarboxylase / phosphopantothenate---cysteine ligase: coaBC (EXN22_00885).
3) (R)-4'-Phosphopantothenoyl-L-cysteine => Pantetheine 4'-phosphate. (R)-4'-Phosphopantothenoyl-L-cysteine <=> Pantetheine 4'-phosphate + CO2 (R03269, EC 4.1.1.36). Catalysed by phosphopantothenoylcysteine decarboxylase / phosphopantothenate---cysteine ligase: coaBC.
4) Pantetheine 4'-phosphate <=> Dephospho-CoA. ATP + Pantetheine 4'-phosphate <=> Diphosphate + Dephospho-CoA (R03035, EC 2.7.7.3). Catalysed by pantetheine-phosphate adenylyltransferase: EXN22_02750.
5) Dephospho-CoA => CoA. ATP + Dephospho-CoA <=> ADP + CoA (R00130, EC 2.7.1.24). Catalysed by dephospho-CoA kinase: EXN22_23435.

## Pyrimidine degradation, uracil => beta-alanine, thymine => 3-aminoisobutanoate (module M00046, complete in this genome)
1) Uracil <=> 5,6-Dihydrouracil. 5,6-Dihydrouracil + NAD+ <=> Uracil + NADH + H+ (R00977, EC 1.3.1.1). Catalysed by dihydropyrimidine dehydrogenase (NAD+) subunit PreT: EXN22_12050; dihydropyrimidine dehydrogenase (NAD+) subunit PreA: preA (EXN22_12045).
2) 5,6-Dihydrouracil => 3-Ureidopropionate. 5,6-Dihydrouracil + H2O <=> 3-Ureidopropionate (R02269, EC 3.5.2.2). Catalysed by dihydropyrimidinase: hydA (EXN22_12055).
3) 3-Ureidopropionate => beta-Alanine. 3-Ureidopropionate + H2O <=> beta-Alanine + CO2 + Ammonia (R00905, EC 3.5.1.6). Catalysed by beta-ureidopropionase / N-carbamoyl-L-amino-acid hydrolase: EXN22_12065.
4) New starting compound: Thymine => (R)-5,6-Dihydrothymine. (R)-5,6-Dihydrothymine + NAD+ <=> Thymine + NADH + H+ (R11026, EC 1.3.1.1). Catalysed by dihydropyrimidine dehydrogenase (NAD+) subunit PreT: EXN22_12050; dihydropyrimidine dehydrogenase (NAD+) subunit PreA: preA.
5) (R)-5,6-Dihydrothymine => (R)-3-Ureidoisobutyrate. (R)-5,6-Dihydrothymine + H2O <=> (R)-3-Ureidoisobutyrate (R03055, EC 3.5.2.2). Catalysed by dihydropyrimidinase: hydA.
6) (R)-3-Ureidoisobutyrate => (R)-3-Amino-2-methylpropanoate. (R)-3-Ureidoisobutyrate + H2O <=> (R)-3-Amino-2-methylpropanoate + CO2 + Ammonia (R04666, EC 3.5.1.6). Catalysed by beta-ureidopropionase / N-carbamoyl-L-amino-acid hydrolase: EXN22_12065.

## Pantothenate biosynthesis, valine/L-aspartate => pantothenate (module M00119, partly present)
1) L-Valine <=> 3-Methyl-2-oxobutanoic acid. L-Valine + 2-Oxoglutarate <=> 3-Methyl-2-oxobutanoic acid + L-Glutamate (R01214, EC 2.6.1.42). Catalysed by branched-chain amino acid aminotransferase: EXN22_18320.
2) 3-Methyl-2-oxobutanoic acid => 2-Dehydropantoate. 5,10-Methylenetetrahydrofolate + 3-Methyl-2-oxobutanoic acid + H2O <=> Tetrahydrofolate + 2-Dehydropantoate (R01226, EC 2.1.2.11). Catalysed by 3-methyl-2-oxobutanoate hydroxymethyltransferase: panB (EXN22_25275), panB (EXN22_23760).
3) 2-Dehydropantoate <=> (R)-Pantoate. (R)-Pantoate + NADP+ <=> 2-Dehydropantoate + NADPH + H+ (R02472, EC 1.1.1.169). Catalysed by 2-dehydropantoate 2-reductase: EXN22_18475, EXN22_22575.
4) New starting compound: L-Aspartate => beta-Alanine. Reaction R00489. No gene is listed for this step.
5) (R)-Pantoate + beta-Alanine => Pantothenate. ATP + (R)-Pantoate + beta-Alanine <=> AMP + Diphosphate + Pantothenate (R02473, EC 6.3.2.1). Catalysed by pantoate--beta-alanine ligase: EXN22_23765.

## Further reactions
- 3-Aminopropanal => beta-Alanine. 3-Aminopropanal + NAD+ + H2O <=> beta-Alanine + NADH + H+ (R00904, EC 1.2.1.3). Catalysed by aldehyde dehydrogenase (NAD+): EXN22_14845.
- Pantetheine 4'-phosphate <=> Dephospho-CoA. Dephospho-CoA + H2O <=> Pantetheine 4'-phosphate + AMP (R03036, EC 3.6.1.9). Catalysed by nucleoside triphosphate diphosphatase: EXN22_20955.
- Acyl-carrier protein => Pantetheine 4'-phosphate + Apo-[acyl-carrier protein]. Acyl-carrier protein + H2O <=> Pantetheine 4'-phosphate + Apo-[acyl-carrier protein] (R01623, EC 3.1.4.14). Catalysed by acyl carrier protein phosphodiesterase: EXN22_22410.
- Pyruvate => (S)-2-Acetolactate. (S)-2-Acetolactate + CO2 <=> 2 Pyruvate (R00226, EC 2.2.1.6). Catalysed by acetolactate synthase I/II/III large subunit: EXN22_08375, EXN22_22150, EXN22_23660; acetolactate synthase I/III small subunit: ilvN (EXN22_23655).
- (S)-2-Acetolactate => (R)-2,3-Dihydroxy-3-methylbutanoate. (R)-2,3-Dihydroxy-3-methylbutanoate + NADP+ <=> (S)-2-Acetolactate + NADPH + H+ (R04439, EC 1.1.1.86). Catalysed by ketol-acid reductoisomerase: ilvC (EXN22_23650).
- (R)-2,3-Dihydroxy-3-methylbutanoate => 3-Methyl-2-oxobutanoic acid. (R)-2,3-Dihydroxy-3-methylbutanoate <=> 3-Methyl-2-oxobutanoic acid + H2O (R04441, EC 4.2.1.9). Catalysed by dihydroxy-acid dehydratase: EXN22_02715.
- Pantetheine => Pantetheine 4'-phosphate. ATP + Pantetheine <=> ADP + Pantetheine 4'-phosphate (R02971, EC 2.7.1.33). Catalysed by type III pantothenate kinase: EXN22_24950.
- N-((R)-Pantothenoyl)-L-cysteine => (R)-4'-Phosphopantothenoyl-L-cysteine. ATP + N-((R)-Pantothenoyl)-L-cysteine <=> ADP + (R)-4'-Phosphopantothenoyl-L-cysteine (R04391, EC 2.7.1.33). Catalysed by type III pantothenate kinase: EXN22_24950.

## Modules complete in this genome
- Valine/isoleucine biosynthesis, pyruvate => valine / 2-oxobutanoate => isoleucine (M00019)
- Pyrimidine degradation, uracil => beta-alanine, thymine => 3-aminoisobutanoate (M00046)
- Coenzyme A biosynthesis, pantothenate => CoA (M00120)
